L-valine biosynthesis in Desulfatibacillum aliphaticivorans

Class: Amino-acid biosynthesis. Proteins placed by automatic annotation (unreviewed entries).

Sub-pathway: L-valine from pyruvate
Step 1 of 4: acetolactate synthase (EC 2.2.1.6). Genes: Dalk_0560 (B8FHH8), Dalk_0561 (B8FHH9)
  2 pyruvate + H(+) = (2S)-2-acetolactate + CO2 [RHEA:25249]
Step 4 of 4: branched-chain-amino-acid transaminase (EC 2.6.1.42). Genes: Dalk_0389 (B8FH10)
  L-valine + 2-oxoglutarate = 3-methyl-2-oxobutanoate + L-glutamate [RHEA:24813]
  L-leucine + 2-oxoglutarate = 4-methyl-2-oxopentanoate + L-glutamate [RHEA:18321]
  L-isoleucine + 2-oxoglutarate = (S)-3-methyl-2-oxopentanoate + L-glutamate [RHEA:24801]

Not placed at a step:
Other members. Genes: Dalk_0563 (B8FHI1)
